L-proline biosynthesis in Aurantimonas manganoxydans SI85-9A1

Class: Amino-acid biosynthesis. Proteins placed by automatic annotation (unreviewed entries).

Sub-pathway: L-glutamate 5-semialdehyde from L-glutamate
Step 1 of 2: glutamate 5-kinase (EC 2.7.2.11). Genes: proB (SI859A1_02568, Q1YLH9)
  L-glutamate + ATP = L-glutamyl 5-phosphate + ADP [RHEA:14877]
Step 2 of 2: glutamate-5-semialdehyde dehydrogenase (EC 1.2.1.41). Genes: proA (SI859A1_02569, Q1YLH8)
  L-glutamate 5-semialdehyde + phosphate + NADP(+) = L-glutamyl 5-phosphate + NADPH + H(+) [RHEA:19541]

Sub-pathway: L-proline from L-glutamate 5-semialdehyde
Step 1 of 1: pyrroline-5-carboxylate reductase (EC 1.5.1.2). Genes: proC (SI859A1_02413, Q1YLY4)
  L-proline + NAD(+) = (S)-1-pyrroline-5-carboxylate + NADH + 2 H(+) [RHEA:14105]
  L-proline + NADP(+) = (S)-1-pyrroline-5-carboxylate + NADPH + 2 H(+) [RHEA:14109]
